Bartonella henselae Berlin-I

Carbohydrate-active enzymes of this genome, by CAZy family (locus or protein name [GenBank protein]).
Taxonomy ID: 38323
Lineage: cellular organisms; Bacteria; Pseudomonadati; Pseudomonadota; Alphaproteobacteria; Hyphomicrobiales; Bartonellaceae; Bartonella
Glycoside Hydrolases (GH) in 14 proteins; GlycosylTransferases (GT) in 8 proteins; Carbohydrate Esterases (CE) in 1 proteins; Carbohydrate-Binding Modules (CBM) in 2 proteins

GH23
  KAE72_01130 [UJM39042.1]
  KAE72_02335 [UJM39243.1]
  KAE72_07480 [UJM38739.1]
GH24
  KAE72_01015 (fragment) [UJM39524.1]
  KAE72_06490 [UJM38564.1]
  KAE72_01110 [UJM39039.1]
  KAE72_03575 [UJM39430.1]
  KAE72_03920 [UJM39483.1]
GH103
  KAE72_05905 [UJM38460.1]
GHnc
  KAE72_04430 [UJM38204.1]
  KAE72_05405 [UJM38373.1]
  KAE72_00745 [UJM38985.1]
GT4
  KAE72_02490 [UJM39271.1]
GT19
  KAE72_08160 (LpxB) [UJM38862.1]
GT28
  KAE72_02285 (MurG) [UJM39235.1]
GT30
  KAE72_06365 (WaaA) [UJM38544.1]
GT51
  KAE72_00870 [UJM39008.1]
  KAE72_07330 [UJM38711.1]
GT84+GH189+GH94
  KAE72_05475 [UJM38387.1]
GT119
  KAE72_02290 [UJM39236.1]
CE11
  KAE72_02250 [UJM39228.1]
CBM50
  KAE72_05335 (LysM) [UJM38361.1]
  KAE72_07800 [UJM38797.1]